Phenylalanine metabolism in Aedoeadaptatus coxii
Subsystem of 755172.32 (emmamglass/ProbioticsAndWomensHealth), a genome-scale metabolic model of Aedoeadaptatus coxii. It holds 12 reactions and 23 genes.
The model file names no subsystems; reactions are grouped by the subsystem or pathway that their identifiers have in BiGG, VMH, KEGG or MetaCyc, so a group may be only a fragment of its pathway.
Identifiers like phar:NCTC13077_00447 are KEGG genes, often of other species, which seem to stand in for this genome's matching genes.

reaction | equation | compartment | EC | gene rule | PMID
rxn37809_c: 3-Hydroxyadipyl-Coa Dehydrogenase | (3S)-3-Hydroxyadipyl-CoA + NAD <-> 3-Oxoadipyl-CoA + NADH + H+ | cytosol | 1.1.1.157, 1.1.1.35 | phar:NCTC13077_00447 or abao:BEQ56_07065 | -
rxn01037_c: N-Benzoylglycine amidohydrolase | Hippurate + H2O <-> Benzoate + Glycine | cytosol | 3.5.1.32 | aak:AA2016_6286 or haa:A5892_06050 | -
rxn32389_c: 2-phenylacetamide amidohydrolase | 2-Phenylacetamide + H2O + H+ <-> NH3 + PACT | cytosol | 3.5.1.4 | paen:P40081_08400 or paef:R50345_07360 or lagg:B0E33_10030 or pbd:PBOR_08505 or pbd:PBOR_08270 or vei:Veis_0353 or pjd:Pjdr2_0528 or paee:R70331_07235 | -
rxn30045_c: Phenylacetate-Coa Ligase | PACT + ATP + CoA -> Phenylacetyl-CoA + PPi + AMP + 2 H+ | cytosol | 6.2.1.30 | dalk:DSCA_28400 or dba:Dbac_1405 or dwd:DSCW_47150 | -
rxn16681_c: R09840 | H2O + Phenylacetyl-CoA -> 2-phenylacetate + CoA + H+ | cytosol | 3.1.2.- | piv:NCTC13079_00022 | -
rxn38254_c: Phenylalanine Transaminase | L-Glutamate + Phenylpyruvate <-> 2-Oxoglutarate + L-Phenylalanine | cytosol | 2.6.1.1, 2.6.1.5, 2.6.1.57 | pbs:Plabr_3956 or piv:NCTC13079_00080 or piv:NCTC13079_00115 | -
rxn01610_c: Phenylpropanoate:NAD+ delta2-oxidoreductase | NADH + H+ + (E)-Cinnamate <-> Phenylpropanoate + NAD | cytosol | 1.3.1.31 | nth:Nther_1022 | -
rxn33688_c: Caffeoyl-CoA O-methyltransferase | Caffeoyl-CoA + S-Adenosyl-L-methionine <-> Feruloyl-CoA + S-Adenosyl-homocysteine + H+ | cytosol | 2.1.1.104 | bce:BC4378 | -
rxn04604_c: 2-hydroxy-6-ketononotrienedioate hydrolase | 2-Hydroxy-6-ketononatrienedioate + H2O -> Oxopent-4-enoate + H+ + Fumarate | cytosol | 3.7.1.-, 3.7.1.14 | aql:BXU06_16245 | -
rxn01895_c: 2-Hydroxy-6-Oxonona-2,4-Diene-1,9-Dioate Succinylhydrolase | 2-Hydroxy-6-oxonona-2,4-diene-1,9-dioate + H2O -> Succinate + H+ + Oxopent-4-enoate | cytosol | 3.7.1.-, 3.7.1.14 | aql:BXU06_16245 | -
rxn16677_c: 2-oxepin-2(3H)-ylideneacetyl-CoA hydrolyase | 2-Oxepin-2(3H)-ylideneacetyl-CoA + H2O <-> (5Z)-3,8-dioxooct-5-enoyl-CoA | cytosol | 3.3.2.12, 3.7.1.16 | nal:B005_1939 | -
rxn16661_c: 3-Oxo-5,6-Dehydrosuberyl-Coa Semialdehyde:Nadp+ Oxidoreductase | (5Z)-3,8-dioxooct-5-enoyl-CoA + H2O + NADP <-> (5Z)-7-carboxy-3-oxohept-5-enoyl-CoA + NADPH + 2 H+ | cytosol | 1.17.1.7, 1.2.1.91 | nal:B005_1939 | -